A6IAR8
Organism: Rattus norvegicus (translated from human by orthology)
Evidence: text mining, prediction, high-throughput screens or automatic expansion of pathway diagrams; not curated as such by hand
Identifier: A6IAR8

Text-mined or predicted regulation:
- Transcription factors without a cited paper, each regulates transcription of A6IAR8: A0A8I5ZMQ8, Egr1, Hnf4a [PAZAR, DoRothEA confidence D]; Cebpz, Irf3 [ReMap, DoRothEA confidence D]; Fos, Sin3a, Sp1 [ENCODE-proximal]; Sp2 [ENCODE-proximal, ReMap, DoRothEA confidence D]